Organism: Homo sapiens

Components:
- RAC2 (Ras-related C3 botulinum toxin substrate 2, UniProt P15153)
- DOCK1 (Dedicator of cytokinesis protein 1, UniProt Q14185)
- DOCK3 (Dedicator of cytokinesis protein 3, UniProt Q8IZD9)
- DOCK4 (Dedicator of cytokinesis protein 4, UniProt Q8N1I0)
- ELMO1 (Engulfment and cell motility protein 1, UniProt Q92556)
- DOCK2 (Dedicator of cytokinesis protein 2, UniProt Q92608)
- ELMO3 (Engulfment and cell motility protein 3, UniProt Q96BJ8)
- ELMO2 (Engulfment and cell motility protein 2, UniProt Q96JJ3)

hu.MAP: huMAP3_08722.1
Evidence: machine learning method evidence used in automatic assertion (ECO:0008004)

Complex: Predicted complex DOCK1-DOCK2-DOCK3-DOCK4 and others
Complex Portal accession: CPX-18619